Protoheme biosynthesis in Flavobacterium alkalisoli

Class: Porphyrin-containing compound metabolism. Proteins placed by automatic annotation (unreviewed entries).

Sub-pathway: protoheme from protoporphyrin-IX
Step 1 of 1: protoporphyrin ferrochelatase (EC 4.98.1.1); coproporphyrin ferrochelatase (EC 4.99.1.9). Genes: hemH (FUA48_03710, A0A5B9FR28)
  heme b + 2 H(+) = protoporphyrin IX + Fe(2+) [RHEA:22584]
  Fe-coproporphyrin III + 2 H(+) = coproporphyrin III + Fe(2+) [RHEA:49572]
